Organism: Secale cereale
Source: MapMan bin assignment (PLAZA 5.0)

Genes assigned to this bin (4):
GWHGASIY006869, GWHGASIY006870, GWHGASIY009046, GWHGASIY021206

MapMan bin: Lipid metabolism > fatty acid biosynthesis > plastidial fatty acid synthase (ptFAS) system > ketoacyl-ACP synthase (ptKAS) activities > ketoacyl-ACP synthase I
Identifier: 5.1.4.2.1
Parent bin: Lipid metabolism > fatty acid biosynthesis > plastidial fatty acid synthase (ptFAS) system > ketoacyl-ACP synthase (ptKAS) activities
